Organism: Pelagovum pacificum SM1903, genome GCF_016134045.1 (Alphaproteobacteria); 8 of 12 orthologous groups of one pathway present.

- ribA, GTP cyclohydrolase II (COG0807; EC 3.5.4.25): I8N54_RS00460 (WP_140194486.1, 360 aa), I8N54_RS13535 (WP_140197537.1, 374 aa)
  GTP + 4 H2O = 2,5-diamino-6-hydroxy-4-(5-phosphoribosylamino)-pyrimidine + formate + 2 phosphate + 3 H(+)
- ArfB, 2-amino-5-formylamino-6-ribosylaminopyrimidin-4-one 5'-monophosphate deformylase (COG1402; EC 3.5.1.102): I8N54_RS06440 (WP_140193346.1, 249 aa), I8N54_RS14380 (WP_140197381.1, 296 aa)
  2-amino-5-formylamino-6-(5-phospho-D-ribosylamino)pyrimidin-4(3H)-one + H2O = 2,5-diamino-6-(1-D-ribosylamino)pyrimidin-4(3H)-one 5'-phosphate + formate + H(+)
- RibD1, Diaminohydroxyphosphoribosylaminopyrimidine deaminase (COG0117; EC 3.5.4.26): I8N54_RS12020 (WP_231592735.1, 363 aa)
  2,5-diamino-6-hydroxy-4-(5-phosphoribosylamino)-pyrimidine + H2O + H(+) = 5-amino-6-(5-phospho-D-ribosylamino)uracil + NH4(+)
- RibD2, 5-amino-6-(5-phosphoribosylamino)uracil reductase (COG1985; EC 1.1.1.193): I8N54_RS12020 (WP_231592735.1, 363 aa)
  5-amino-6-(5-phospho-D-ribitylamino)uracil + NADP(+) = 5-amino-6-(5-phospho-D-ribosylamino)uracil + NADPH + H(+)
- RibB, 3,4-dihydroxy-2-butanone 4-phosphate synthase (COG0108; EC 4.1.99.12): I8N54_RS13535 (WP_140197537.1, 374 aa)
  D-ribulose 5-phosphate = (2S)-2-hydroxy-3-oxobutyl phosphate + formate + H(+)
- RibE, 6,7-dimethyl-8-ribityllumazine synthase (COG0054; EC 2.5.1.78): I8N54_RS13540 (WP_140197536.1, 176 aa)
  (2S)-2-hydroxy-3-oxobutyl phosphate + 5-amino-6-(D-ribitylamino)uracil = 6,7-dimethyl-8-(1-D-ribityl)lumazine + phosphate + 2 H2O + H(+)
- RibC, Riboflavin synthase (COG0307; EC 2.5.1.9): I8N54_RS13520 (WP_140197539.1, 200 aa)
  2 6,7-dimethyl-8-(1-D-ribityl)lumazine + H(+) = 5-amino-6-(D-ribitylamino)uracil + riboflavin
- RibF1, FAD synthase (COG0196; EC 2.7.7.2): I8N54_RS01510 (WP_140194273.1, 312 aa)
  FMN + ATP + H(+) = FAD + diphosphate
Not found in this genome: gch3 (COG2429), RibCA (COG1731), RifK (COG1339), RibL (COG0615)

Pathway or system: Riboflavin/FAD biosynthesis.
